UMP biosynthesis via de novo pathway in Longimonas halophila

Class: Pyrimidine metabolism. Proteins placed by automatic annotation (unreviewed entries).

Sub-pathway: (S)-dihydroorotate from bicarbonate
Step 1 of 3: carbamoyl-phosphate synthase (glutamine-hydrolyzing) (EC 6.3.5.5); glutaminase (EC 3.5.1.2). Genes: carA (CRI93_08750, A0A2H3NL15)
  hydrogencarbonate + L-glutamine + 2 ATP + H2O = carbamoyl phosphate + L-glutamate + 2 ADP + phosphate + 2 H(+) [RHEA:18633]
  L-glutamine + H2O = L-glutamate + NH4(+) [RHEA:15889]
Step 2 of 3: aspartate carbamoyltransferase (EC 2.1.3.2). Genes: pyrB (CRI93_04170, A0A2H3NUR7)
  carbamoyl phosphate + L-aspartate = N-carbamoyl-L-aspartate + phosphate + H(+) [RHEA:20013]
Step 3 of 3: dihydroorotase (EC 3.5.2.3). Genes: pyrC (CRI93_05135, A0A2H3NZR9)
  (S)-dihydroorotate + H2O = N-carbamoyl-L-aspartate + H(+) [RHEA:24296]

Sub-pathway: orotate from (S)-dihydroorotate (quinone route)
Step 1 of 1: dihydroorotate dehydrogenase (quinone) (EC 1.3.5.2). Genes: CRI93_00315 (A0A2H3P0W5)
  (S)-dihydroorotate + a quinone = orotate + a quinol [RHEA:30187]

Sub-pathway: UMP from orotate
Step 1 of 2: orotate phosphoribosyltransferase (EC 2.4.2.10). Genes: pyrE (CRI93_08320, A0A2H3NNS2)
  orotidine 5'-phosphate + diphosphate = orotate + 5-phospho-alpha-D-ribose 1-diphosphate [RHEA:10380]
Step 2 of 2: orotidine-5'-phosphate decarboxylase (EC 4.1.1.23). Genes: pyrF (CRI93_08570, A0A2H3NX38)
  orotidine 5'-phosphate + H(+) = UMP + CO2 [RHEA:11596]
